Polyunsaturated fatty acid biosynthesis in Sinocyclocheilus anshuiensis

Class: Lipid metabolism. Proteins placed by automatic annotation (unreviewed entries).

Member: very-long-chain 3-oxoacyl-CoA synthase (EC 2.3.1.199). Genes: ELOVL5 (A0A671L9P6)
  a very-long-chain acyl-CoA + malonyl-CoA + H(+) = a very-long-chain 3-oxoacyl-CoA + CO2 + CoA [RHEA:32727]
  (5Z,8Z,11Z,14Z)-eicosatetraenoyl-CoA + malonyl-CoA + H(+) = (7Z,10Z,13Z,16Z)-3-oxodocosatetraenoyl-CoA + CO2 + CoA [RHEA:36475]
  (9Z,12Z,15Z)-octadecatrienoyl-CoA + malonyl-CoA + H(+) = (11Z,14Z,17Z)-3-oxoeicosatrienoyl-CoA + CO2 + CoA [RHEA:36523]
  (9Z,12Z)-octadecadienoyl-CoA + malonyl-CoA + H(+) = (11Z,14Z)-3-oxoicosa-11,14-dienoyl-CoA + CO2 + CoA [RHEA:36503]
  (9Z)-octadecenoyl-CoA + malonyl-CoA + H(+) = 3-oxo-(11Z)-eicosenoyl-CoA + CO2 + CoA [RHEA:36511]
  (6Z,9Z,12Z,15Z)-octadecatetraenoyl-CoA + malonyl-CoA + H(+) = 3-oxo-(8Z,11Z,14Z,17Z)-eicosatetraenoyl-CoA + CO2 + CoA [RHEA:35391]
  (9Z)-hexadecenoyl-CoA + malonyl-CoA + H(+) = 3-oxo-(11Z)-octadecenoyl-CoA + CO2 + CoA [RHEA:39675]
  (6Z,9Z,12Z)-octadecatrienoyl-CoA + malonyl-CoA + H(+) = 3-oxo-(8Z,11Z,14Z)-eicosatrienoyl-CoA + CO2 + CoA [RHEA:35379]
  (11Z)-octadecenoyl-CoA + malonyl-CoA + H(+) = 3-oxo-(13Z)-eicosenoyl-CoA + CO2 + CoA [RHEA:39679]
Member: very-long-chain 3-oxoacyl-CoA synthase (EC 2.3.1.199). Genes: LOC107688786 (A0A671KZN7)
  a very-long-chain acyl-CoA + malonyl-CoA + H(+) = a very-long-chain 3-oxoacyl-CoA + CO2 + CoA [RHEA:32727]
  (5Z,8Z,11Z,14Z)-eicosatetraenoyl-CoA + malonyl-CoA + H(+) = (7Z,10Z,13Z,16Z)-3-oxodocosatetraenoyl-CoA + CO2 + CoA [RHEA:36475]
  (9Z,12Z,15Z)-octadecatrienoyl-CoA + malonyl-CoA + H(+) = (11Z,14Z,17Z)-3-oxoeicosatrienoyl-CoA + CO2 + CoA [RHEA:36523]
  (9Z,12Z)-octadecadienoyl-CoA + malonyl-CoA + H(+) = (11Z,14Z)-3-oxoicosa-11,14-dienoyl-CoA + CO2 + CoA [RHEA:36503]
  (9Z)-octadecenoyl-CoA + malonyl-CoA + H(+) = 3-oxo-(11Z)-eicosenoyl-CoA + CO2 + CoA [RHEA:36511]
  (9Z)-hexadecenoyl-CoA + malonyl-CoA + H(+) = 3-oxo-(11Z)-octadecenoyl-CoA + CO2 + CoA [RHEA:39675]
  (11Z)-octadecenoyl-CoA + malonyl-CoA + H(+) = 3-oxo-(13Z)-eicosenoyl-CoA + CO2 + CoA [RHEA:39679]
  (6Z,9Z,12Z,15Z)-octadecatetraenoyl-CoA + malonyl-CoA + H(+) = 3-oxo-(8Z,11Z,14Z,17Z)-eicosatetraenoyl-CoA + CO2 + CoA [RHEA:35391]
  (6Z,9Z,12Z)-octadecatrienoyl-CoA + malonyl-CoA + H(+) = 3-oxo-(8Z,11Z,14Z)-eicosatrienoyl-CoA + CO2 + CoA [RHEA:35379]
Other members. Genes: fads2 (A0A671KTC8), LOC107655157 (A0A671S8I2)
